A KEGG organism pathway
Organism: Brevundimonas sp. AJA228-03 (Prokaryotes > Bacteria > Alphaproteobacteria > Brevundimonas)
The steps and any description are KEGG's general ones. This genome's genes are matched to them by orthology.

Reactions:
* Chloroacetaldehyde => Chloroacetic acid. Chloroacetaldehyde + NAD+ + H2O <=> Chloroacetic acid + NADH + H+ (R05286, EC 1.2.1.3). Catalysed by aldehyde dehydrogenase (NAD+): HZ989_08825.
* trans-3-Chloroallyl aldehyde => trans-3-Chloroacrylic acid. trans-3-Chloroallyl aldehyde + H2O <=> trans-3-Chloroacrylic acid + 2 H+ (R05237, EC 1.2.1.3). Catalysed by aldehyde dehydrogenase (NAD+): HZ989_08825.
* cis-3-Chloroallyl aldehyde => cis-3-Chloroacrylic acid. cis-3-Chloroallyl aldehyde + H2O <=> cis-3-Chloroacrylic acid + 2 H+ (R05238, EC 1.2.1.3). Catalysed by aldehyde dehydrogenase (NAD+): HZ989_08825.

The pathway described above: Chloroalkane and chloroalkene degradation - Brevundimonas sp. AJA228-03
KEGG pathway brea00625
Class: Metabolism > Xenobiotics biodegradation and metabolism
